Glycerophospholipid metabolism in Sebaldella termitidis ATCC 33386
Subsystem of EMBL GEMs Sebaldella termitidis ATCC 33386, a genome-scale metabolic model of Sebaldella termitidis ATCC 33386. It holds 105 reactions and 11 genes.
The model file names no subsystems; reactions are grouped by the subsystem or pathway that their identifiers have in BiGG, VMH, KEGG or MetaCyc, so a group may be only a fragment of its pathway.

1. 2-acyl-glycerophospho-ethanolamine acyltransferase (n-C18:1) (2AGPEAT181)
   2-Acyl-sn-glycero-3-phosphoethanolamine (n-C18:1) + ATP + Octadecenoate (n-C18:1) → AMP + Phosphatidylethanolamine (dioctadec-11-enoyl, n-C18:1) + Diphosphate  (cytosol)
   Genes: WP_012863162.1

2. 2-acyl-glycerophospho-glycerol acyltransferase (n-C18:1) (2AGPGAT181)
   2-Acyl-sn-glycero-3-phosphoglycerol (n-C18:1) + ATP + Octadecenoate (n-C18:1) → AMP + Phosphatidylglycerol (dioctadec-11-enoyl, n-C18:1) + Diphosphate  (cytosol)
   Genes: WP_012863162.1

3. Acyl-(acyl carrier protein):phosphate acyltransferase (C12:0) (ACPPAT120)
   Dodecanoyl-ACP (n-C12:0ACP) + H+ + Phosphate → Acyl carrier protein + Dodecanoly-phosphate (n-C12:0)  (cytosol)

4. Acyl-phosphate:glycerol-3-phosphate acyltransferase (C12:0) (APG3PAT120)
   Dodecanoly-phosphate (n-C12:0) + Glycerol 3-phosphate → 1-dodecanoyl-sn-glycerol 3-phosphate + H+ + Phosphate  (cytosol)
   Genes: WP_012861448.1

5. 1-tetradecanoyl-sn-glycerol 3-phosphate O-acyltransferase (n-C12:0) (AGPAT120), EC 2.3.1.51
   1-dodecanoyl-sn-glycerol 3-phosphate + Dodecanoyl-ACP (n-C12:0ACP) → Acyl carrier protein + 1,2-didodecanoyl-sn-glycerol 3-phosphate  (cytosol)

6. CDP-diacylglycerol synthetase (n-C12:0) (DASYN120), EC 2.7.7.41
   CTP + H+ + 1,2-didodecanoyl-sn-glycerol 3-phosphate → CDP-1,2-didodecanoylglycerol + Diphosphate  (cytosol)
   Genes: WP_012862054.1

7. Phosphatidylglycerol synthase (n-C12:0) (PGSA120), EC 2.7.8.5
   CDP-1,2-didodecanoylglycerol + Glycerol 3-phosphate → CMP + H+ + Phosphatidylglycerophosphate (didodecanoyl, n-C12:0)  (cytosol)
   Genes: WP_012861429.1

8. Acyl-(acyl carrier protein):phosphate acyltransferase (C14:0) (ACPPAT140)
   H+ + Myristoyl-ACP (n-C14:0ACP) + Phosphate → Acyl carrier protein + Tetradecanoyl-phosphate (n-C14:0)  (cytosol)

9. Acyl-phosphate:glycerol-3-phosphate acyltransferase (C14:0) (APG3PAT140)
   Glycerol 3-phosphate + Tetradecanoyl-phosphate (n-C14:0) → 1-tetradecanoyl-sn-glycerol 3-phosphate + H+ + Phosphate  (cytosol)
   Genes: WP_012861448.1

10. 1-tetradecanoyl-sn-glycerol 3-phosphate O-acyltransferase (n-C14:0) (AGPAT140), EC 2.3.1.51
   1-tetradecanoyl-sn-glycerol 3-phosphate + Myristoyl-ACP (n-C14:0ACP) → Acyl carrier protein + 1,2-ditetradecanoyl-sn-glycerol 3-phosphate  (cytosol)

11. CDP-diacylglycerol synthetase (n-C14:0) (DASYN140), EC 2.7.7.41
   CTP + H+ + 1,2-ditetradecanoyl-sn-glycerol 3-phosphate → CDP-1,2-ditetradecanoylglycerol + Diphosphate  (cytosol)
   Genes: WP_012862054.1

12. Phosphatidylglycerol synthase (n-C14:0) (PGSA140)
   CDP-1,2-ditetradecanoylglycerol + Glycerol 3-phosphate → CMP + H+ + Phosphatidylglycerophosphate (ditetradecanoyl, n-C14:0)  (cytosol)
   Genes: WP_012861429.1

13. Acyl-(acyl carrier protein):phosphate acyltransferase (C14:1) (ACPPAT141)
   H+ + Phosphate + Cis-tetradec-7-enoyl-[acyl-carrier protein] (n-C14:1) → Acyl carrier protein + Tetradecanoyl-phosphate (n-C14:1)  (cytosol)

14. Acyl-phosphate:glycerol-3-phosphate acyltransferase (C14:1) (APG3PAT141)
   Glycerol 3-phosphate + Tetradecanoyl-phosphate (n-C14:1) → 1-tetradec-7-enoyl-sn-glycerol 3-phosphate + H+ + Phosphate  (cytosol)
   Genes: WP_012861448.1

15. 1-tetradec-7-enoyl-sn-glycerol 3-phosphate O-acyltransferase (n-C14:1) (AGPAT141), EC 2.3.1.51
   1-tetradec-7-enoyl-sn-glycerol 3-phosphate + Cis-tetradec-7-enoyl-[acyl-carrier protein] (n-C14:1) → Acyl carrier protein + 1,2-ditetradec-7-enoyl-sn-glycerol 3-phosphate  (cytosol)

16. CDP-diacylglycerol synthetase (n-C14:1) (DASYN141), EC 2.7.7.41
   CTP + H+ + 1,2-ditetradec-7-enoyl-sn-glycerol 3-phosphate → CDP-1,2-ditetradec-7-enoylglycerol + Diphosphate  (cytosol)

17. Phosphatidylglycerol synthase (n-C14:1) (PGSA141)
   CDP-1,2-ditetradec-7-enoylglycerol + Glycerol 3-phosphate → CMP + H+ + Phosphatidylglycerophosphate (ditetradec-7-enoyl, n-C14:1)  (cytosol)
   Genes: WP_012861429.1

18. Acyl-(acyl carrier protein):phosphate acyltransferase (C16:0) (ACPPAT160)
   H+ + Palmitoyl-ACP (n-C16:0ACP) + Phosphate → Acyl carrier protein + Hexadecanoyl-phosphate (n-C16:0)  (cytosol)

19. Acyl-phosphate:glycerol-3-phosphate acyltransferase (C16:0) (APG3PAT160)
   Glycerol 3-phosphate + Hexadecanoyl-phosphate (n-C16:0) → 1-hexadecanoyl-sn-glycerol 3-phosphate + H+ + Phosphate  (cytosol)
   Genes: WP_012861448.1

20. 1-hexadecanoyl-sn-glycerol 3-phosphate O-acyltransferase (n-C16:0) (AGPAT160), EC 2.3.1.51
   1-hexadecanoyl-sn-glycerol 3-phosphate + Palmitoyl-ACP (n-C16:0ACP) → Acyl carrier protein + 1,2-dihexadecanoyl-sn-glycerol 3-phosphate  (cytosol)
   Genes: WP_012862396.1

21. CDP-diacylglycerol synthetase (n-C16:0) (DASYN160), EC 2.7.7.41
   CTP + H+ + 1,2-dihexadecanoyl-sn-glycerol 3-phosphate → CDP-1,2-dihexadecanoylglycerol + Diphosphate  (cytosol)
   Genes: WP_012862054.1

22. Phosphatidylglycerol synthase (n-C16:0) (PGSA160), EC 2.7.8.5
   CDP-1,2-dihexadecanoylglycerol + Glycerol 3-phosphate → CMP + H+ + Phosphatidylglycerophosphate (dihexadecanoyl, n-C16:0)  (cytosol)
   Genes: WP_012861429.1

23. Acyl-(acyl carrier protein):phosphate acyltransferase (C16:1) (ACPPAT161)
   H+ + Cis-hexadec-9-enoyl-[acyl-carrier protein] (n-C16:1) + Phosphate → Acyl carrier protein + Hexadecanoyl-phosphate (n-C16:1)  (cytosol)

24. Acyl-phosphate:glycerol-3-phosphate acyltransferase (C16:1) (APG3PAT161)
   Glycerol 3-phosphate + Hexadecanoyl-phosphate (n-C16:1) → 1-hexadec-9-enoyl-sn-glycerol 3-phosphate + H+ + Phosphate  (cytosol)
   Genes: WP_012861448.1

25. 1-hexadec-7-enoyl-sn-glycerol 3-phosphate O-acyltransferase (n-C16:1) (AGPAT161), EC 2.3.1.51
   1-hexadec-9-enoyl-sn-glycerol 3-phosphate + Cis-hexadec-9-enoyl-[acyl-carrier protein] (n-C16:1) → Acyl carrier protein + 1,2-dihexadec-9-enoyl-sn-glycerol 3-phosphate  (cytosol)

26. CDP-diacylglycerol synthetase (n-C16:1) (DASYN161), EC 2.7.7.41
   CTP + H+ + 1,2-dihexadec-9-enoyl-sn-glycerol 3-phosphate → CDP-1,2-dihexadec-9-enoylglycerol + Diphosphate  (cytosol)
   Genes: WP_012862054.1

27. Phosphatidylglycerol synthase (n-C16:1) (PGSA161), EC 2.7.8.5
   CDP-1,2-dihexadec-9-enoylglycerol + Glycerol 3-phosphate → CMP + H+ + Phosphatidylglycerophosphate (dihexadec-9-enoyl, n-C16:1)  (cytosol)
   Genes: WP_012861429.1

28. Acyl-(acyl carrier protein):phosphate acyltransferase (C18:0) (ACPPAT180)
   H+ + Octadecanoyl-ACP (n-C18:0ACP) + Phosphate → Acyl carrier protein + Octadecanoyl-phosphate (n-C18:0)  (cytosol)

29. Acyl-phosphate:glycerol-3-phosphate acyltransferase (C18:0) (APG3PAT180)
   Glycerol 3-phosphate + Octadecanoyl-phosphate (n-C18:0) → 1-octadecanoyl-sn-glycerol 3-phosphate + H+ + Phosphate  (cytosol)
   Genes: WP_012861448.1

30. 1-octadecanoyl-sn-glycerol 3-phosphate O-acyltransferase (n-C18:0) (AGPAT180), EC 2.3.1.51
   1-octadecanoyl-sn-glycerol 3-phosphate + Octadecanoyl-ACP (n-C18:0ACP) → Acyl carrier protein + 1,2-dioctadecanoyl-sn-glycerol 3-phosphate  (cytosol)

31. CDP-diacylglycerol synthetase (n-C18:0) (DASYN180), EC 2.7.7.41
   CTP + H+ + 1,2-dioctadecanoyl-sn-glycerol 3-phosphate → CDP-1,2-dioctadecanoylglycerol + Diphosphate  (cytosol)
   Genes: WP_012862054.1

32. Phosphatidylglycerol synthase (n-C18:0) (PGSA180), EC 2.7.8.5
   CDP-1,2-dioctadecanoylglycerol + Glycerol 3-phosphate → CMP + H+ + Phosphatidylglycerophosphate (dioctadecanoyl, n-C18:0)  (cytosol)
   Genes: WP_012861429.1

33. Acyl-(acyl carrier protein):phosphate acyltransferase (C18:1) (ACPPAT181)
   H+ + Cis-octadec-11-enoyl-[acyl-carrier protein] (n-C18:1) + Phosphate → Acyl carrier protein + Octadecanoyl-phosphate (n-C18:1)  (cytosol)

34. Acyl-phosphate:glycerol-3-phosphate acyltransferase (C18:1) (APG3PAT181)
   Glycerol 3-phosphate + Octadecanoyl-phosphate (n-C18:1) → 1-octadec-11-enoyl-sn-glycerol 3-phosphate + H+ + Phosphate  (cytosol)
   Genes: WP_012861448.1

35. 1-octadec-7-enoyl-sn-glycerol 3-phosphate O-acyltransferase (n-C18:1) (AGPAT181), EC 2.3.1.51
   1-octadec-11-enoyl-sn-glycerol 3-phosphate + Cis-octadec-11-enoyl-[acyl-carrier protein] (n-C18:1) → Acyl carrier protein + 1,2-dioctadec-11-enoyl-sn-glycerol 3-phosphate  (cytosol)

36. CDP-diacylglycerol synthetase (n-C18:1) (DASYN181), EC 2.7.7.41
   CTP + H+ + 1,2-dioctadec-11-enoyl-sn-glycerol 3-phosphate → CDP-1,2-dioctadec-11-enoylglycerol + Diphosphate  (cytosol)
   Genes: WP_012862054.1

37. Phosphatidylglycerol synthase (n-C18:1) (PGSA181), EC 2.7.8.5
   CDP-1,2-dioctadec-11-enoylglycerol + Glycerol 3-phosphate → CMP + H+ + Phosphatidylglycerophosphate (dioctadec-11-enoyl, n-C18:1)  (cytosol)
   Genes: WP_012861429.1

38. Aldose reductase (acetol) (ALR4x)
   Acetol + H+ + NADH → (R)-Propane-1,2-diol + NAD+  (cytosol)

39. Diacylglycerol kinase (n-C12:0) (DAGK120)
   1,2-Diacyl-sn-glycerol (didodecanoyl, n-C12:0) + ATP → ADP + H+ + 1,2-didodecanoyl-sn-glycerol 3-phosphate  (cytosol)
   Genes: WP_012861395.1

40. Diacylglycerol kinase (n-C14:0) (DAGK140)
   1,2-Diacyl-sn-glycerol (ditetradecanoyl, n-C14:0) + ATP → ADP + H+ + 1,2-ditetradecanoyl-sn-glycerol 3-phosphate  (cytosol)
   Genes: WP_012861395.1

41. Diacylglycerol kinase (n-C14:1) (DAGK141)
   1,2-Diacyl-sn-glycerol (ditetradec-7-enoyl, n-C14:1) + ATP → ADP + H+ + 1,2-ditetradec-7-enoyl-sn-glycerol 3-phosphate  (cytosol)

42. Diacylglycerol kinase (n-C16:0) (DAGK160), EC 2.7.1.107
   1,2-Diacyl-sn-glycerol (dihexadecanoyl, n-C16:0) + ATP → ADP + H+ + 1,2-dihexadecanoyl-sn-glycerol 3-phosphate  (cytosol)
   Genes: WP_012861395.1

43. Diacylglycerol kinase (n-C16:1) (DAGK161)
   1,2-Diacyl-sn-glycerol (dihexadec-9-enoyl, n-C16:1) + ATP → ADP + H+ + 1,2-dihexadec-9-enoyl-sn-glycerol 3-phosphate  (cytosol)
   Genes: WP_012861395.1

44. Diacylglycerol kinase (n-C18:0) (DAGK180)
   1,2-Diacyl-sn-glycerol (dioctadecanoyl, n-C18:0) + ATP → ADP + H+ + 1,2-dioctadecanoyl-sn-glycerol 3-phosphate  (cytosol)
   Genes: WP_012861395.1

45. Diacylglycerol kinase (n-C18:1) (DAGK181)
   1,2-Diacyl-sn-glycerol (dioctadec-11-enoyl, n-C18:1) + ATP → ADP + H+ + 1,2-dioctadec-11-enoyl-sn-glycerol 3-phosphate  (cytosol)
   Genes: WP_012861395.1

46. Glycerophosphodiester phosphodiesterase (Glycerophosphocholine) (GPDDA1), EC 3.1.4.46
   Sn-Glycero-3-phosphocholine + H2O → Choline + Glycerol 3-phosphate + H+  (cytosol)
   Genes: WP_012861006.1 or WP_012862094.1 or WP_012863290.1

47. Glycerol-3-phosphate dehydrogenase (NAD) (G3PD1), EC 1.1.1.94
   Glycerol 3-phosphate + NAD+ ⇌ Dihydroxyacetone phosphate + H+ + NADH  (cytosol)
   Genes: WP_012861082.1 or WP_012861449.1

48. Glycerophosphodiester phosphodiesterase (Glycerophosphocholine) (GPDDA1pp), EC 3.1.4.46
   Sn-Glycero-3-phosphocholine + H2O → Choline + Glycerol 3-phosphate + H+  (periplasm)
   Genes: WP_012861006.1

49. Glycerophosphodiester phosphodiesterase (Glycerophosphoethanolamine) (GPDDA2), EC 3.1.4.46
   Sn-Glycero-3-phosphoethanolamine + H2O → Ethanolamine + Glycerol 3-phosphate + H+  (cytosol)
   Genes: WP_012861006.1 or WP_012862094.1

50. Glycerophosphodiester phosphodiesterase (Glycerophosphoethanolamine) (GPDDA2pp), EC 3.1.4.46
   Sn-Glycero-3-phosphoethanolamine + H2O → Ethanolamine + Glycerol 3-phosphate + H+  (periplasm)
   Genes: WP_012861006.1

51. Glycerophosphodiester phosphodiesterase (Glycerophosphoserine) (GPDDA3), EC 3.1.4.46
   Glycerophosphoserine + H2O → Glycerol 3-phosphate + H+ + L-Serine  (cytosol)
   Genes: WP_012861006.1 or WP_012862094.1

52. Glycerophosphodiester phosphodiesterase (Glycerophosphoserine) (GPDDA3pp), EC 3.1.4.46
   Glycerophosphoserine + H2O → Glycerol 3-phosphate + H+ + L-Serine  (periplasm)
   Genes: WP_012861006.1

53. Glycerophosphodiester phosphodiesterase (Glycerophosphoinositol) (GPDDA5), EC 3.1.4.44
   Sn-Glycero-3-phospho-1-inositol + H2O → Glycerol 3-phosphate + H+ + Myo-Inositol  (cytosol)
   Genes: WP_012861006.1 or WP_012862094.1

54. Glycerophosphodiester phosphodiesterase (Glycerophosphoinositol) (GPDDA5pp), EC 3.1.4.44
   Sn-Glycero-3-phospho-1-inositol + H2O → Glycerol 3-phosphate + H+ + Myo-Inositol  (periplasm)
   Genes: WP_012861006.1

55. Lysophospholipase L2 (2-acylglycerophosphoglycerol, n-C12:0) (LPLIPAL2G120)
   2-Acyl-sn-glycero-3-phosphoglycerol (n-C12:0) + H2O → Dodecanoate (n-C12:0) + Glycerophosphoglycerol + H+  (cytosol)

56. 2-acyl-glycerophospho-ethanolamine acyltransferase (n-C12:0) (2AGPEAT120)
   2-Acyl-sn-glycero-3-phosphoethanolamine (n-C12:0) + ATP + Dodecanoate (n-C12:0) → AMP + Phosphatidylethanolamine (didodecanoyl, n-C12:0) + Diphosphate  (cytosol)
   Genes: WP_012863162.1

57. 2-acyl-glycerophospho-glycerol acyltransferase (n-C12:0) (2AGPGAT120)
   2-Acyl-sn-glycero-3-phosphoglycerol (n-C12:0) + ATP + Dodecanoate (n-C12:0) → AMP + Phosphatidylglycerol (didodecanoyl, n-C12:0) + Diphosphate  (cytosol)
   Genes: WP_012863162.1

58. Glycerophosphodiester phosphodiesterase (Glycerophosphoglycerol) (GPDDA4), EC 3.1.4.46
   Glycerophosphoglycerol + H2O → Glycerol + Glycerol 3-phosphate + H+  (cytosol)
   Genes: WP_012861006.1 or WP_012862094.1

59. Lysophospholipase L2 (2-acylglycerophosphoglycerol, n-C14:0) (LPLIPAL2G140)
   2-Acyl-sn-glycero-3-phosphoglycerol (n-C14:0) + H2O → Glycerophosphoglycerol + H+ + Tetradecanoate (n-C14:0)  (cytosol)

60. 2-acyl-glycerophospho-ethanolamine acyltransferase (n-C14:0) (2AGPEAT140)
   2-Acyl-sn-glycero-3-phosphoethanolamine (n-C14:0) + ATP + Tetradecanoate (n-C14:0) → AMP + Phosphatidylethanolamine (ditetradecanoyl, n-C14:0) + Diphosphate  (cytosol)
   Genes: WP_012863162.1

61. 2-acyl-glycerophospho-glycerol acyltransferase (n-C14:0) (2AGPGAT140)
   2-Acyl-sn-glycero-3-phosphoglycerol (n-C14:0) + ATP + Tetradecanoate (n-C14:0) → AMP + Phosphatidylglycerol (ditetradecanoyl, n-C14:0) + Diphosphate  (cytosol)
   Genes: WP_012863162.1

62. Lysophospholipase L2 (2-acylglycerophosphoglycerol, n-C14:1) (LPLIPAL2G141)
   2-Acyl-sn-glycero-3-phosphoglycerol (n-C14:1) + H2O → Glycerophosphoglycerol + H+ + Tetradecenoate (n-C14:1)  (cytosol)

63. 2-acyl-glycerophospho-ethanolamine acyltransferase (n-C14:1) (2AGPEAT141)
   2-Acyl-sn-glycero-3-phosphoethanolamine (n-C14:1) + ATP + Tetradecenoate (n-C14:1) → AMP + Phosphatidylethanolamine (ditetradec-7-enoyl, n-C14:1) + Diphosphate  (cytosol)
   Genes: WP_012863162.1

64. 2-acyl-glycerophospho-glycerol acyltransferase (n-C14:1) (2AGPGAT141)
   2-Acyl-sn-glycero-3-phosphoglycerol (n-C14:1) + ATP + Tetradecenoate (n-C14:1) → AMP + Phosphatidylglycerol (ditetradec-7-enoyl, n-C14:1) + Diphosphate  (cytosol)
   Genes: WP_012863162.1

65. Lysophospholipase L2 (2-acylglycerophosphoglycerol, n-C16:0) (LPLIPAL2G160)
   2-Acyl-sn-glycero-3-phosphoglycerol (n-C16:0) + H2O → Glycerophosphoglycerol + H+ + Hexadecanoate (n-C16:0)  (cytosol)

66. 2-acyl-glycerophospho-ethanolamine acyltransferase (n-C16:0) (2AGPEAT160), EC 2.3.1.40
   2-Acyl-sn-glycero-3-phosphoethanolamine (n-C16:0) + ATP + Hexadecanoate (n-C16:0) → AMP + Phosphatidylethanolamine (dihexadecanoyl, n-C16:0) + Diphosphate  (cytosol)
   Genes: WP_012863162.1

67. 2-acyl-glycerophospho-glycerol acyltransferase (n-C16:0) (2AGPGAT160)
   2-Acyl-sn-glycero-3-phosphoglycerol (n-C16:0) + ATP + Hexadecanoate (n-C16:0) → AMP + Phosphatidylglycerol (dihexadecanoyl, n-C16:0) + Diphosphate  (cytosol)
   Genes: WP_012863162.1

68. Lysophospholipase L2 (2-acylglycerophosphoglycerol, n-C16:1) (LPLIPAL2G161)
   2-Acyl-sn-glycero-3-phosphoglycerol (n-C16:1) + H2O → Glycerophosphoglycerol + H+ + Hexadecenoate (n-C16:1)  (cytosol)

69. 2-acyl-glycerophospho-ethanolamine acyltransferase (n-C16:1) (2AGPEAT161)
   2-Acyl-sn-glycero-3-phosphoethanolamine (n-C16:1) + ATP + Hexadecenoate (n-C16:1) → AMP + Phosphatidylethanolamine (dihexadec-9enoyl, n-C16:1) + Diphosphate  (cytosol)
   Genes: WP_012863162.1

70. 2-acyl-glycerophospho-glycerol acyltransferase (n-C16:1) (2AGPGAT161)
   2-Acyl-sn-glycero-3-phosphoglycerol (n-C16:1) + ATP + Hexadecenoate (n-C16:1) → AMP + Phosphatidylglycerol (dihexadec-9-enoyl, n-C16:1) + Diphosphate  (cytosol)
   Genes: WP_012863162.1

71. Lysophospholipase L2 (2-acylglycerophosphoglycerol, n-C18:0) (LPLIPAL2G180)
   2-Acyl-sn-glycero-3-phosphoglycerol (n-C18:0) + H2O → Glycerophosphoglycerol + H+ + Octadecanoate (n-C18:0)  (cytosol)

72. 2-acyl-glycerophospho-ethanolamine acyltransferase (n-C18:0) (2AGPEAT180), EC 2.3.1.40
   2-Acyl-sn-glycero-3-phosphoethanolamine (n-C18:0) + ATP + Octadecanoate (n-C18:0) → AMP + Phosphatidylethanolamine (dioctadecanoyl, n-C18:0) + Diphosphate  (cytosol)
   Genes: WP_012863162.1

73. 2-acyl-glycerophospho-glycerol acyltransferase (n-C18:0) (2AGPGAT180)
   2-Acyl-sn-glycero-3-phosphoglycerol (n-C18:0) + ATP + Octadecanoate (n-C18:0) → AMP + Phosphatidylglycerol (dioctadecanoyl, n-C18:0) + Diphosphate  (cytosol)
   Genes: WP_012863162.1

74. Phosphatidate phosphatase (periplasmic, n-C12:0) (PAPA120pp)
   H2O + 1,2-didodecanoyl-sn-glycerol 3-phosphate → 1,2-Diacyl-sn-glycerol (didodecanoyl, n-C12:0) + Phosphate  (periplasm)

75. Phosphatidate phosphatase (periplasmic, n-C14:0) (PAPA140pp)
   H2O + 1,2-ditetradecanoyl-sn-glycerol 3-phosphate → 1,2-Diacyl-sn-glycerol (ditetradecanoyl, n-C14:0) + Phosphate  (periplasm)

76. Phosphatidate phosphatase (periplasmic, n-C14:1) (PAPA141pp)
   H2O + 1,2-ditetradec-7-enoyl-sn-glycerol 3-phosphate → 1,2-Diacyl-sn-glycerol (ditetradec-7-enoyl, n-C14:1) + Phosphate  (periplasm)

77. Phosphatidate phosphatase (periplasmic, n-C16:0) (PAPA160pp), EC 3.1.3.4
   H2O + 1,2-dihexadecanoyl-sn-glycerol 3-phosphate → 1,2-Diacyl-sn-glycerol (dihexadecanoyl, n-C16:0) + Phosphate  (periplasm)

78. Phosphatidate phosphatase (periplasmic, n-C16:1) (PAPA161pp)
   H2O + 1,2-dihexadec-9-enoyl-sn-glycerol 3-phosphate → 1,2-Diacyl-sn-glycerol (dihexadec-9-enoyl, n-C16:1) + Phosphate  (periplasm)

79. Phosphatidate phosphatase (periplasmic, n-C18:0) (PAPA180pp)
   H2O + 1,2-dioctadecanoyl-sn-glycerol 3-phosphate → 1,2-Diacyl-sn-glycerol (dioctadecanoyl, n-C18:0) + Phosphate  (periplasm)

80. Phosphatidate phosphatase (periplasmic, n-C18:1) (PAPA181pp)
   H2O + 1,2-dioctadec-11-enoyl-sn-glycerol 3-phosphate → 1,2-Diacyl-sn-glycerol (dioctadec-11-enoyl, n-C18:1) + Phosphate  (periplasm)

81. Phosphatidylglycerol phosphate phosphatase (periplasm, n-C14:0) (PGPP120pp), EC 3.1.3.27
   H2O + Phosphatidylglycerophosphate (didodecanoyl, n-C12:0) → Phosphatidylglycerol (didodecanoyl, n-C12:0) + Phosphate  (periplasm)

82. Phospholipase A1 (phosphatidylglycerol, n-C12:0) (periplasm) (PLIPA1G120pp)
   H2O + Phosphatidylglycerol (didodecanoyl, n-C12:0) → 2-Acyl-sn-glycero-3-phosphoglycerol (n-C12:0) + Dodecanoate (n-C12:0) + H+  (periplasm)

83. Phosphatidylglycerol phosphate phosphatase (periplasm, n-C14:0) (PGPP140pp)
   H2O + Phosphatidylglycerophosphate (ditetradecanoyl, n-C14:0) → Phosphatidylglycerol (ditetradecanoyl, n-C14:0) + Phosphate  (periplasm)

84. Phospholipase A1 (phosphatidylglycerol, n-C14:0) (periplasm) (PLIPA1G140pp)
   H2O + Phosphatidylglycerol (ditetradecanoyl, n-C14:0) → 2-Acyl-sn-glycero-3-phosphoglycerol (n-C14:0) + H+ + Tetradecanoate (n-C14:0)  (periplasm)

85. Phosphatidylglycerol phosphate phosphatase (periplasm, n-C14:1) (PGPP141pp)
   H2O + Phosphatidylglycerophosphate (ditetradec-7-enoyl, n-C14:1) → Phosphatidylglycerol (ditetradec-7-enoyl, n-C14:1) + Phosphate  (periplasm)

86. Phospholipase A1 (phosphatidylglycerol, n-C14:1) (periplasm) (PLIPA1G141pp)
   H2O + Phosphatidylglycerol (ditetradec-7-enoyl, n-C14:1) → 2-Acyl-sn-glycero-3-phosphoglycerol (n-C14:1) + H+ + Tetradecenoate (n-C14:1)  (periplasm)

87. Phosphatidylglycerol phosphate phosphatase (periplasm, n-C16:0) (PGPP160pp), EC 3.1.3.27
   H2O + Phosphatidylglycerophosphate (dihexadecanoyl, n-C16:0) → Phosphatidylglycerol (dihexadecanoyl, n-C16:0) + Phosphate  (periplasm)

88. Phospholipase A1 (phosphatidylglycerol, n-C16:0) (periplasm) (PLIPA1G160pp)
   H2O + Phosphatidylglycerol (dihexadecanoyl, n-C16:0) → 2-Acyl-sn-glycero-3-phosphoglycerol (n-C16:0) + H+ + Hexadecanoate (n-C16:0)  (periplasm)

89. Phosphatidylglycerol phosphate phosphatase (periplasm, n-C16:1) (PGPP161pp), EC 3.1.3.27
   H2O + Phosphatidylglycerophosphate (dihexadec-9-enoyl, n-C16:1) → Phosphatidylglycerol (dihexadec-9-enoyl, n-C16:1) + Phosphate  (periplasm)

90. Phospholipase A1 (phosphatidylglycerol, n-C16:1) (periplasm) (PLIPA1G161pp)
   H2O + Phosphatidylglycerol (dihexadec-9-enoyl, n-C16:1) → 2-Acyl-sn-glycero-3-phosphoglycerol (n-C16:1) + H+ + Hexadecenoate (n-C16:1)  (periplasm)

91. Phosphatidylglycerol phosphate phosphatase (periplasm, n-C18:0) (PGPP180pp), EC 3.1.3.27
   H2O + Phosphatidylglycerophosphate (dioctadecanoyl, n-C18:0) → Phosphatidylglycerol (dioctadecanoyl, n-C18:0) + Phosphate  (periplasm)

92. Phospholipase A1 (phosphatidylglycerol, n-C18:0) (periplasm) (PLIPA1G180pp)
   H2O + Phosphatidylglycerol (dioctadecanoyl, n-C18:0) → 2-Acyl-sn-glycero-3-phosphoglycerol (n-C18:0) + H+ + Octadecanoate (n-C18:0)  (periplasm)

93. Phosphatidylglycerol phosphate phosphatase (periplasm, n-C18:1) (PGPP181pp), EC 3.1.3.27
   H2O + Phosphatidylglycerophosphate (dioctadec-11-enoyl, n-C18:1) → Phosphatidylglycerol (dioctadec-11-enoyl, n-C18:1) + Phosphate  (periplasm)

94. Phospholipase A1 (phosphatidylglycerol, n-C18:1) (periplasm) (PLIPA1G181pp)
   H2O + Phosphatidylglycerol (dioctadec-11-enoyl, n-C18:1) → 2-Acyl-sn-glycero-3-phosphoglycerol (n-C18:1) + H+ + Octadecenoate (n-C18:1)  (periplasm)

95. Phospholipase A2 (phosphatidylglycerol, n-C18:1) (periplasm) (PLIPA2G181pp)
   H2O + Phosphatidylglycerol (dioctadec-11-enoyl, n-C18:1) → 1-Acyl-sn-glycero-3-phosphoglycerol (n-C18:1) + H+ + Octadecenoate (n-C18:1)  (periplasm)

96. Lysophospholipase L1 (2-acylglycerophosphoglycerol, n-C18:1) (periplasm) (LPLIPAL1G181pp)
   1-Acyl-sn-glycero-3-phosphoglycerol (n-C18:1) + H2O → Glycerophosphoglycerol + H+ + Octadecenoate (n-C18:1)  (periplasm)

97. Glycerophosphodiester phosphodiesterase (Glycerophosphoglycerol) (GPDDA4pp), EC 3.1.4.46
   Glycerophosphoglycerol + H2O → Glycerol + Glycerol 3-phosphate + H+  (periplasm)
   Genes: WP_012861006.1

98. Phospholipase A1 (phosphatidylethanolamine, n-C12:0) (periplasm) (PLIPA1E120pp)
   H2O + Phosphatidylethanolamine (didodecanoyl, n-C12:0) → 2-Acyl-sn-glycero-3-phosphoethanolamine (n-C12:0) + Dodecanoate (n-C12:0) + H+  (periplasm)

99. Phospholipase A1 (phosphatidylethanolamine, n-C14:0) (periplasm) (PLIPA1E140pp)
   H2O + Phosphatidylethanolamine (ditetradecanoyl, n-C14:0) → 2-Acyl-sn-glycero-3-phosphoethanolamine (n-C14:0) + H+ + Tetradecanoate (n-C14:0)  (periplasm)

100. Phospholipase A1 (phosphatidylethanolamine, n-C14:1) (periplasm) (PLIPA1E141pp)
   H2O + Phosphatidylethanolamine (ditetradec-7-enoyl, n-C14:1) → 2-Acyl-sn-glycero-3-phosphoethanolamine (n-C14:1) + H+ + Tetradecenoate (n-C14:1)  (periplasm)

101. Phospholipase A1 (phosphatidylethanolamine, n-C16:0) (periplasm) (PLIPA1E160pp), EC 3.1.1.32
   H2O + Phosphatidylethanolamine (dihexadecanoyl, n-C16:0) → 2-Acyl-sn-glycero-3-phosphoethanolamine (n-C16:0) + H+ + Hexadecanoate (n-C16:0)  (periplasm)

102. Phospholipase A1 (phosphatidylethanolamine, n-C16:1) (periplasm) (PLIPA1E161pp)
   H2O + Phosphatidylethanolamine (dihexadec-9enoyl, n-C16:1) → 2-Acyl-sn-glycero-3-phosphoethanolamine (n-C16:1) + H+ + Hexadecenoate (n-C16:1)  (periplasm)

103. Phospholipase A1 (phosphatidylethanolamine, n-C18:0) (periplasm) (PLIPA1E180pp), EC 3.1.1.32
   H2O + Phosphatidylethanolamine (dioctadecanoyl, n-C18:0) → 2-Acyl-sn-glycero-3-phosphoethanolamine (n-C18:0) + H+ + Octadecanoate (n-C18:0)  (periplasm)

104. Phospholipase A1 (phosphatidylethanolamine, n-C18:1) (periplasm) (PLIPA1E181pp)
   H2O + Phosphatidylethanolamine (dioctadec-11-enoyl, n-C18:1) → 2-Acyl-sn-glycero-3-phosphoethanolamine (n-C18:1) + H+ + Octadecenoate (n-C18:1)  (periplasm)

105. Sulfite reductase (SO3R)
   5 H+ + 3 NADH + Sulfite → 3 H2O + Hydrogen sulfide + 3 NAD+  (cytosol)

Genes: WP_012863162.1, WP_012862396.1, WP_012861448.1, WP_012861395.1, WP_012862054.1, WP_012861082.1, WP_012861449.1, WP_012861006.1, WP_012862094.1, WP_012863290.1, WP_012861429.1